A KEGG organism pathway
Organism: Acinonyx jubatus (cheetah) (Eukaryotes > Animals > Mammals > Carnivora)
Genes are placed on KEGG's reference pathway by orthology. The organism may not use every step.

[Interactions and regulation (reference wiring, genes placed by orthology)]
* RLN1 activates RXFP1.
* RXFP1 binds GNAO1, 106969942 [GNAS]/106969924 [GNAS] and GNAI3/GNAI1.
* GNAO1 inhibits ADCY5.
* GNAO1 binds GNB1 group (GNB1, GNB2, GNB3, GNB4, GNB5, GNG2, GNG3, GNG4, GNG5, GNG7, GNG8, GNG10, GNG11, GNG12, GNG14, GNG13, GNGT1, GNGT2, 113593204 [GNG3], 106970626 [GNG5]).
* ADCY5 activates 3',5'-Cyclic AMP.
* 3',5'-Cyclic AMP activates PRKACB/PRKACA.
* PRKACB/PRKACA activates CREB1 group (CREB1, ATF2, ATF4, CREB3, CREB3L2, CREB3L4, CREB3L3, CREB3L1, CREB5, ATF6B) and NFKBIA by phosphorylation.
* CREB1 group induces expression of VEGFA group (VEGFA, VEGFB, VEGFD, VEGFC).
* NFKBIA dissociates from NFKB1/RELA.
* NFKB1/RELA induces expression of VEGFA group, NOS2 and MMP2/MMP9.
* GNB1 group activates PIK3CD group (PIK3CD, PIK3CB, PIK3CA, PIK3R1, PIK3R3, PIK3R2).
* PIK3CD group activates Phosphatidylinositol-3,4,5-trisphosphate.
* PIK3CD group indirectly activates RAF1.
* Phosphatidylinositol-3,4,5-trisphosphate activates AKT2/AKT3/AKT1 and PRKCZ.
* PRKCZ indirectly activates ADCY5.
* AKT2/AKT3/AKT1 activates NOS3 by phosphorylation.
* NOS3 activates Nitric oxide.
* Nitric oxide indirectly induces expression of MMP1, MMP9, MMP2 and MMP13.
* Nitric oxide inhibits SMAD2.
* SMAD2 induces expression of ACTA2 and COL1A2 group (COL1A2, COL1A1, COL3A1, COL4A4, COL4A6, COL4A5, COL4A2, COL4A1, COL4A3).
* RAF1 activates MAP2K1/MAP2K2 by phosphorylation.
* MAP2K1/MAP2K2 activates MAPK3/MAPK1 by phosphorylation.
* MAPK3/MAPK1 indirectly induces expression of VEGFA group, MMP2/MMP9 and NOS1.
* 106969942 [GNAS]/106969924 [GNAS] activates ADCY5.
* 106969942 [GNAS]/106969924 [GNAS] binds GNB1 group.
* GNAI3/GNAI1 binds GNB1 group.
* MMP2 activates EDN1.
* EDN1 activates EDNRB.
* EDNRB binds GNAO1 and GNAI3/GNAI1.
* MMP9 activates EDN1.
* NOS1 activates Nitric oxide.
* NOS2 activates Nitric oxide.
* TGFB1 activates the complex of TGFBR1 + TGFBR2.
* The complex of TGFBR1 + TGFBR2 activates SMAD2.
* RLN1 activates RXFP2.
* RXFP2 binds GNAO1 and 106969942 [GNAS]/106969924 [GNAS].
* GNAO1 inhibits ADCY1 group (ADCY1, ADCY2, ADCY3, ADCY4, ADCY5, ADCY6, ADCY7, ADCY8, ADCY9).
* ADCY1 group activates 3',5'-Cyclic AMP.
* 106969942 [GNAS]/106969924 [GNAS] activates ADCY1 group.
* INSL3 activates RXFP2.
* RLN3 activates RXFP3.
* RXFP3 binds GNAO1, GNAI3/GNAI1 and ARRB1/ARRB2.
* RXFP3 indirectly activates EGFR.
* GNB1 group activates PLCB4 group (PLCB4, PLCB1, PLCB3, PLCB2).
* PLCB4 group indirectly activates PRKCA.
* PRKCA indirectly activates NFKBIA.
* PRKCA activates MAP2K4/MAP2K7 and HRAS/KRAS/NRAS.
* HRAS/KRAS/NRAS activates RAF1.
* MAPK3/MAPK1 activates JUN/FOS.
* MAP2K4/MAP2K7 activates MAPK13 group (MAPK13, MAPK12, MAPK11, MAPK14) and MAPK9/MAPK10/MAPK8 by phosphorylation.
* MAPK9/MAPK10/MAPK8 activates JUN/FOS by phosphorylation.
* MAPK13 group activates JUN/FOS by phosphorylation.
* PIK3CD group activates SRC.
* SRC activates SHC1 group (SHC1, SHC2, SHC3, SHC4).
* SHC1 group activates SOS1/SOS2.
* SOS1/SOS2 activates HRAS/KRAS/NRAS.
* GNAI3/GNAI1 inhibits ADCY1 group.
* EGFR activates GRB2.
* GRB2 activates SHC1 group.
* GNA15 activates PLCB4 group.
* PLCB4 group activates D-myo-Inositol 1,4,5-trisphosphate and Diacylglycerol.

[Genes]
* RLN1 (106968177): prorelaxin H1 [K21998]
* RXFP1 (106967467): relaxin receptor 1 isoform X2 [K04306]
* GNAO1 (106973284): guanine nucleotide-binding protein G(o) subunit alpha isoform X2 [K04534]
* GNAI3 (106977809): guanine nucleotide-binding protein G(i) subunit alpha-3 [K04630]
* GNAI1 (106982494): guanine nucleotide-binding protein G(i) subunit alpha-1 [K04630]
* 106969942: guanine nucleotide-binding protein G(s) subunit alpha isoform X1 [K04632]
* 106969924: neuroendocrine secretory protein 55 [K04632]
* GNB1 (106984654): guanine nucleotide-binding protein G(I)/G(S)/G(T) subunit beta-1 [K04536]
* GNB2 (106987417): guanine nucleotide-binding protein G(I)/G(S)/G(T) subunit beta-2 [K04537]
* GNB3 (106965344): guanine nucleotide-binding protein G(I)/G(S)/G(T) subunit beta-3 [K07825]
* GNB4 (106973885): guanine nucleotide-binding protein subunit beta-4 [K04538]
* GNB5 (106967264): guanine nucleotide-binding protein subunit beta-5 isoform X1 [K04539]
* GNG2 (106981966): guanine nucleotide-binding protein G(I)/G(S)/G(O) subunit gamma-2 [K07826]
* 113593204: guanine nucleotide-binding protein G(I)/G(S)/G(O) subunit gamma-3-like [K04540]
* GNG3 (106981725): guanine nucleotide-binding protein G(I)/G(S)/G(O) subunit gamma-3 [K04540]
* GNG4 (106982557): guanine nucleotide-binding protein G(I)/G(S)/G(O) subunit gamma-4 isoform X3 [K04541]
* 106970626: LOW QUALITY PROTEIN: guanine nucleotide-binding protein G(I)/G(S)/G(O) subunit gamma-5 [K04542]
* GNG5 (106973348): guanine nucleotide-binding protein G(I)/G(S)/G(O) subunit gamma-5 [K04542]
* GNG7 (106989697): guanine nucleotide-binding protein G(I)/G(S)/G(O) subunit gamma-7 [K04543]
* GNG8 (113593434): guanine nucleotide-binding protein G(I)/G(S)/G(O) subunit gamma-8 [K04544]
* GNG10 (113592841): guanine nucleotide-binding protein G(I)/G(S)/G(O) subunit gamma-10 [K04545]
* GNG11 (106969997): guanine nucleotide-binding protein G(I)/G(S)/G(O) subunit gamma-11 [K04546]
* GNG12 (106985197): guanine nucleotide-binding protein G(I)/G(S)/G(O) subunit gamma-12 [K04347]
* GNG14 (113596552): putative guanine nucleotide-binding protein G(I)/G(S)/G(O) subunit gamma-14 isoform X3 [K04347]
* GNG13 (106977369): guanine nucleotide-binding protein G(I)/G(S)/G(O) subunit gamma-13 isoform X1 [K04547]
* GNGT1 (106969996): guanine nucleotide-binding protein G(T) subunit gamma-T1 [K04548]
* GNGT2 (106985188): guanine nucleotide-binding protein G(I)/G(S)/G(O) subunit gamma-T2 isoform X1 [K04549]
* ADCY5 (106984082): adenylate cyclase type 5 isoform X1 [K08045; EC 4.6.1.1]
* PRKACB (106973352): cAMP-dependent protein kinase catalytic subunit beta isoform X1 [K04345; EC 2.7.11.11]
* PRKACA (106985791): cAMP-dependent protein kinase catalytic subunit alpha isoform X1 [K04345; EC 2.7.11.11]
* CREB1 (106967098): cyclic AMP-responsive element-binding protein 1 isoform X3 [K05870]
* ATF2 (106988085): cyclic AMP-dependent transcription factor ATF-2 isoform X1 [K04450]
* ATF4 (106979942): cyclic AMP-dependent transcription factor ATF-4 [K04374]
* CREB3 (106981255): cyclic AMP-responsive element-binding protein 3 [K09048]
* CREB3L2 (106970423): cyclic AMP-responsive element-binding protein 3-like protein 2 isoform X1 [K09048]
* CREB3L4 (106987262): cyclic AMP-responsive element-binding protein 3-like protein 4 isoform X1 [K09048]
* CREB3L3 (106975473): cyclic AMP-responsive element-binding protein 3-like protein 3 isoform X1 [K09048]
* CREB3L1 (106978069): cyclic AMP-responsive element-binding protein 3-like protein 1 [K09048]
* CREB5 (106987665): cyclic AMP-responsive element-binding protein 5 isoform X6 [K09047]
* ATF6B (106983500): cyclic AMP-dependent transcription factor ATF-6 beta isoform X4 [K09049]
* VEGFA (106974016): vascular endothelial growth factor A [K05448]
* VEGFB (113597217): vascular endothelial growth factor B [K16858]
* VEGFD (106974232): vascular endothelial growth factor C/D [K05449]
* VEGFC (106976756): vascular endothelial growth factor C/D [K05449]
* NFKBIA (106965509): NF-kappa-B inhibitor alpha [K04734]
* NFKB1 (106984704): nuclear factor NF-kappa-B p105 subunit [K02580]
* RELA (106971136): transcription factor p65 [K04735]
* NOS2 (106984382): nitric oxide synthase, inducible isoform X1 [K13241; EC 1.14.13.39]
* PIK3CD (106984896): phosphatidylinositol 4,5-bisphosphate 3-kinase catalytic subunit delta isoform isoform X1 [K00922; EC 2.7.1.153]
* PIK3CB (106984265): phosphatidylinositol 4,5-bisphosphate 3-kinase catalytic subunit beta isoform isoform X1 [K00922; EC 2.7.1.153]
* PIK3CA (106973880): phosphatidylinositol 4,5-bisphosphate 3-kinase catalytic subunit alpha isoform [K00922; EC 2.7.1.153]
* PIK3R1 (106976917): phosphatidylinositol 3-kinase regulatory subunit alpha isoform X2 [K02649]
* PIK3R3 (106973297): LOW QUALITY PROTEIN: phosphatidylinositol 3-kinase regulatory subunit gamma [K02649]
* PIK3R2 (106969150): phosphatidylinositol 3-kinase regulatory subunit beta [K02649]
* PRKCZ (106984642): protein kinase C zeta type isoform X1 [K18952; EC 2.7.11.13]
* RAF1 (106977129): RAF proto-oncogene serine/threonine-protein kinase isoform X1 [K04366; EC 2.7.11.1]
* MAP2K1 (106980282): dual specificity mitogen-activated protein kinase kinase 1 isoform X2 [K04368; EC 2.7.12.2]
* MAP2K2 (106975474): dual specificity mitogen-activated protein kinase kinase 2 [K04369; EC 2.7.12.2]
* MAPK3 (106969232): mitogen-activated protein kinase 3 isoform X2 [K04371; EC 2.7.11.24]
* MAPK1 (106990008): mitogen-activated protein kinase 1 [K04371; EC 2.7.11.24]
* MMP2 (106973291): 72 kDa type IV collagenase [K01398; EC 3.4.24.24]
* MMP9 (106969010): matrix metalloproteinase-9 isoform X1 [K01403; EC 3.4.24.35]
* AKT2 (106979622): RAC-beta serine/threonine-protein kinase isoform X1 [K04456; EC 2.7.11.1]
* AKT3 (106975558): RAC-gamma serine/threonine-protein kinase isoform X2 [K04456; EC 2.7.11.1]
* AKT1 (106985046): RAC-alpha serine/threonine-protein kinase [K04456; EC 2.7.11.1]
* NOS3 (106969560): nitric oxide synthase, endothelial isoform X1 [K13242; EC 1.14.13.39]
* NOS1 (106971710): nitric oxide synthase, brain isoform X1 [K13240; EC 1.14.13.39]
* EDN1 (106974187): endothelin-1 [K16366]
* EDNRB (106965751): endothelin receptor type B [K04198]
* MMP1 (106976487): interstitial collagenase [K01388; EC 3.4.24.7]
* MMP13 (106976506): collagenase 3 [K07994; EC 3.4.24.-]
* TGFB1 (106987682): transforming growth factor beta-1 [K13375]
* TGFBR1 (106972043): TGF-beta receptor type-1 isoform X3 [K04674; EC 2.7.11.30]
* TGFBR2 (106984570): TGF-beta receptor type-2 isoform X1 [K04388; EC 2.7.11.30]
* SMAD2 (106972947): mothers against decapentaplegic homolog 2 isoform X1 [K04500]
* ACTA2 (106980969): actin, aortic smooth muscle [K12313]
* COL1A2 (106969999): collagen type I alpha [K06236]
* COL1A1 (106985166): collagen type I alpha [K06236]
* COL3A1 (106979719): collagen type III alpha [K19720]
* COL4A4 (106972327): collagen alpha-4(IV) chain isoform X1 [K06237]
* COL4A6 (106967336): collagen alpha-6(IV) chain isoform X1 [K06237]
* COL4A5 (106967337): collagen alpha-5(IV) chain isoform X1 [K06237]
* COL4A2 (106986354): collagen alpha-2(IV) chain [K06237]
* COL4A1 (106986355): collagen alpha-1(IV) chain isoform X2 [K06237]
* COL4A3 (106972295): collagen alpha-3(IV) chain isoform X3 [K06237]
* INSL3 (113593516): insulin-like 3 isoform X1 [K21999]
* RXFP2 (106973825): relaxin receptor 2 [K04307]
* RLN3 (106985751): relaxin-3 [K22000]
* RXFP3 (106977376): relaxin-3 receptor 1 [K08397]
* ADCY1 (106968223): adenylate cyclase type 1 [K08041; EC 4.6.1.1]
* ADCY2 (106971248): adenylate cyclase type 2 isoform X1 [K08042; EC 4.6.1.1]
* ADCY3 (106989109): adenylate cyclase type 3 isoform X1 [K08043; EC 4.6.1.1]
* ADCY4 (106987869): adenylate cyclase type 4 isoform X5 [K08044; EC 4.6.1.1]
* ADCY6 (106969297): adenylate cyclase type 6 isoform X1 [K08046; EC 4.6.1.1]
* ADCY7 (106985835): adenylate cyclase type 7 isoform X4 [K08047; EC 4.6.1.1]
* ADCY8 (106976879): adenylate cyclase type 8 isoform X1 [K08048; EC 4.6.1.1]
* ADCY9 (106978803): adenylate cyclase type 9 [K08049; EC 4.6.1.1]
* PLCB4 (106976431): 1-phosphatidylinositol 4,5-bisphosphate phosphodiesterase beta-4 isoform X1 [K05858; EC 3.1.4.11]
* PLCB1 (106976432): 1-phosphatidylinositol 4,5-bisphosphate phosphodiesterase beta-1 isoform X1 [K05858; EC 3.1.4.11]
* PLCB3 (106981698): 1-phosphatidylinositol 4,5-bisphosphate phosphodiesterase beta-3 isoform X1 [K05858; EC 3.1.4.11]
* PLCB2 (106968579): 1-phosphatidylinositol 4,5-bisphosphate phosphodiesterase beta-2 isoform X1 [K05858; EC 3.1.4.11]
* PRKCA (106975306): protein kinase C alpha type isoform X1 [K02677; EC 2.7.11.13]
* MAP2K4 (106986552): dual specificity mitogen-activated protein kinase kinase 4 isoform X1 [K04430; EC 2.7.12.2]
* MAP2K7 (106970785): dual specificity mitogen-activated protein kinase kinase 7 isoform X1 [K04431; EC 2.7.12.2]
* MAPK13 (106972806): mitogen-activated protein kinase 13 isoform X1 [K04441; EC 2.7.11.24]
* MAPK12 (106987636): mitogen-activated protein kinase 12 isoform X1 [K04441; EC 2.7.11.24]
* MAPK11 (106987637): mitogen-activated protein kinase 11 isoform X1 [K04441; EC 2.7.11.24]
* MAPK14 (106972759): mitogen-activated protein kinase 14 isoform X1 [K04441; EC 2.7.11.24]
* MAPK9 (106969894): mitogen-activated protein kinase 9 isoform X1 [K04440; EC 2.7.11.24]
* MAPK10 (106970668): mitogen-activated protein kinase 10 isoform X3 [K04440; EC 2.7.11.24]
* MAPK8 (106989581): mitogen-activated protein kinase 8 isoform X1 [K04440; EC 2.7.11.24]
* JUN (106974986): transcription factor AP-1 [K04448]
* FOS (106974355): protein c-Fos [K04379]
* HRAS (106987957): GTPase HRas isoform X1 [K02833]
* KRAS (106968778): GTPase KRas isoform X1 [K07827]
* NRAS (106969596): GTPase NRas [K07828]
* SRC (106974507): proto-oncogene tyrosine-protein kinase Src isoform X1 [K05704; EC 2.7.10.2]
* SHC1 (106988382): SHC-transforming protein 1 isoform X1 [K06279]
* SHC2 (106978092): SHC-transforming protein 2 isoform X1 [K17447]
* SHC3 (106987970): SHC-transforming protein 3 [K17448]
* SHC4 (106967221): SHC-transforming protein 4 isoform X1 [K17449]
* SOS1 (106978987): son of sevenless [K03099]
* SOS2 (106989073): son of sevenless [K03099]
* ARRB1 (106977969): beta-arrestin-1 isoform X5 [K04439]
* ARRB2 (106972493): beta-arrestin-2 isoform X7 [K04439]
* EGFR (106976977): epidermal growth factor receptor isoform X1 [K04361; EC 2.7.10.1]
* GRB2 (106987795): growth factor receptor-bound protein 2 isoform X1 [K04364]
* INSL5 (106984529): LOW QUALITY PROTEIN: insulin-like peptide INSL5 [K22001]
* GNA15 (106982148): guanine nucleotide-binding protein subunit alpha-15 [K04637]

[Compounds on the reference map, across all species]
Calcium cation; Diacylglycerol; Nitric oxide; 3',5'-Cyclic AMP; D-myo-Inositol 1,4,5-trisphosphate; Phosphatidylinositol-3,4,5-trisphosphate

The pathway described above: Relaxin signaling pathway - Acinonyx jubatus (cheetah)
KEGG pathway aju04926
Class: Organismal Systems > Endocrine system

Human relaxin-2 ("relaxin"), originally identified as a peptidic hormone of pregnancy, is now known to exert a range of pleiotropic effects including vasodilatory, anti-fibrotic and angiogenic effects in both males and females. It belongs to the so-called relaxin peptide family which includes the insulin-like peptides INSL3 and INSL5, and relaxin-3 (H3) as well as relaxin. INSL3 has clearly defined specialist roles in male and female reproduction, relaxin-3 is primarily a neuropeptide involved in stress and metabolic control, and INSL5 is widely distributed particularly in the gastrointestinal tract. These members of relaxin peptide family exert such effects binding to different kinds of receptors, classified as relaxin family peptide (RXFP) receptors: RXFP1, RXFP2, RXFP3, and RXFP4. These G protein-coupled receptors predominantly bind relaxin, INSL3, relaxin-3, and INSL-5, respectively. RXFP1 activates a wide spectrum of signaling pathways to generate second messengers that include cAMP and nitric oxide, whereas RXFP2 activates a subset of these pathways. Both RXFP3 and RXFP4 inhibit cAMP production, and RXFP3 activate MAP kinases.

[Related pathways]
* MAPK signaling pathway; Calcium signaling pathway; cAMP signaling pathway; NF-kappa B signaling pathway; PI3K-Akt signaling pathway; Vascular smooth muscle contraction; TGF-beta signaling pathway; VEGF signaling pathway
